# DNA damage response > mismatch repair (MMR) > MSH2-x mismatch repair heterodimer components > component MSH7

Organism: Allium sativum
Source: MapMan bin assignment (PLAZA 5.0)

Genes assigned to this bin (1):
- Asa8G06061

Identifier: 14.7.1.4
Parent bin: DNA damage response > mismatch repair (MMR) > MSH2-x mismatch repair heterodimer components
